Sulfur relay system - Maniola jurtina (meadow brown)
KEGG pathway mju04122
Organism: Maniola jurtina (meadow brown) (Eukaryotes > Animals > Insects > Lepidoptera)
The steps and any description are KEGG's general ones. This genome's genes are matched to them by orthology.
Class: Genetic Information Processing > Folding, sorting and degradation

Interactions and regulation (reference wiring, genes placed by orthology):
* Ctu1 activates Ctu2.
* Nfs1 activates Uba4.
* Urm1 activates Uba4.
* Mocs2B binds Uba4 and 123874870 [MOCS2A].

Genes:
* Nfs1 (123868121): cysteine desulfurase, mitochondrial [K04487; EC 2.8.1.7]
* Urm1 (123879534): ubiquitin-related modifier 1 homolog [K12161]
* Uba4 (123879650): adenylyltransferase and sulfurtransferase MOCS3 [K11996; EC 2.7.7.80, 2.8.1.11]
* Ctu1 (123881128): cytoplasmic tRNA 2-thiolation protein 1 [K14168; EC 2.7.7.-]
* Ctu2 (123872651): cytoplasmic tRNA 2-thiolation protein 2 isoform X1 [K14169]
* 123874870: molybdopterin synthase sulfur carrier subunit-like [K21232]
* Mocs2B (123874863): molybdopterin synthase catalytic subunit [K03635; EC 2.8.1.12]
